# Ubiquinone and other terpenoid-quinone biosynthesis - Nocardioides sp. JS614
KEGG pathway nca00130
Organism: Nocardioides sp. JS614 (Prokaryotes > Bacteria > Actinomycetota > Nocardioides)
Projected from a reference pathway through KEGG orthologs, so not all of it need apply to this organism.
Class: Metabolism > Metabolism of cofactors and vitamins

Ubiquinone (UQ), also called coenzyme Q, and plastoquinone (PQ) are electron carriers in oxidative phosphorylation and photosynthesis, respectively. The quinoid nucleus of ubiquinone is derived from the shikimate pathway; 4-hydroxybenzoate is directly formed from chorismate in bacteria, while it can be formed from either chorismate or tyrosine in yeast. The following biosynthesis of terpenoid moiety involves reactions of prenylation, decarboxylation, and three hydroxylations alternating with three methylations. The order of these reactions are somewhat different between bacteria and yeast. Phylloquinone (vitamin K1), menaquinone (vitamin K2), and tocopherol (vitamin E) are fat-soluble vitamins. Phylloquinone is a compound present in all photosynthetic plants serving as a cofactor for photosystem I-mediated electron transport. Menaquinone is an obligatory component of the electron-transfer pathway in bacteria.

## Menaquinone biosynthesis, chorismate (+ polyprenyl-PP) => menaquinol (module M00116, partly present)
(1) Chorismate <=> Isochorismate (R01717, EC 5.4.4.2). Catalysed by menaquinone-specific isochorismate synthase: Noca_0516.
(2) Isochorismate => 2-Succinyl-5-enolpyruvyl-6-hydroxy-3-cyclohexene-1-carboxylate. Isochorismate + 2-Oxoglutarate <=> 2-Succinyl-5-enolpyruvyl-6-hydroxy-3-cyclohexene-1-carboxylate + CO2 (R08165, EC 2.2.1.9). Catalysed by 2-succinyl-5-enolpyruvyl-6-hydroxy-3-cyclohexene-1-carboxylate synthase: Noca_0510.
(3) 2-Succinyl-5-enolpyruvyl-6-hydroxy-3-cyclohexene-1-carboxylate => (1R,6R)-6-Hydroxy-2-succinylcyclohexa-2,4-diene-1-carboxylate. Reaction R08166. No gene is listed for this step.
(4) (1R,6R)-6-Hydroxy-2-succinylcyclohexa-2,4-diene-1-carboxylate => 2-Succinylbenzoate. 2-Succinylbenzoate + H2O <=> (1R,6R)-6-Hydroxy-2-succinylcyclohexa-2,4-diene-1-carboxylate (R04031, EC 4.2.1.113). Catalysed by o-succinylbenzoate synthase: Noca_0509.
(5) 2-Succinylbenzoate => 2-Succinylbenzoyl-CoA. ATP + 2-Succinylbenzoate + CoA <=> AMP + Diphosphate + 2-Succinylbenzoyl-CoA (R04030, EC 6.2.1.26). Catalysed by o-succinylbenzoate---CoA ligase: Noca_0508.
(6) 2-Succinylbenzoyl-CoA <=> 1,4-Dihydroxy-2-naphthoyl-CoA. 2-Succinylbenzoyl-CoA <=> 1,4-Dihydroxy-2-naphthoyl-CoA + H2O (R07263, EC 4.1.3.36). Catalysed by naphthoate synthase: Noca_0258.
(7) 1,4-Dihydroxy-2-naphthoyl-CoA => 1,4-Dihydroxy-2-naphthoate. Reaction R07262. No gene is listed for this step.
(8) 1,4-Dihydroxy-2-naphthoate + all-trans-Polyprenyl diphosphate => Demethylmenaquinol. all-trans-Polyprenyl diphosphate + 1,4-Dihydroxy-2-naphthoate <=> Demethylmenaquinol + Diphosphate + CO2 (R10757, EC 2.5.1.74). Catalysed by 1,4-dihydroxy-2-naphthoate polyprenyltransferase: Noca_0507.
(9) Demethylmenaquinol => Menaquinol. Demethylmenaquinol + S-Adenosyl-L-methionine <=> Menaquinol + S-Adenosyl-L-homocysteine (R09736, EC 2.1.1.163). Catalysed by demethylmenaquinone methyltransferase / 2-methoxy-6-polyprenyl-1,4-benzoquinol methylase: Noca_0519.

## Further reactions
- 2-Methoxy-6-all-trans-polyprenyl-1,4-benzoquinol => 5-Methoxy-2-methyl-3-(all-trans-polyprenyl)benzene-1,4-diol. S-Adenosyl-L-methionine + 2-Methoxy-6-all-trans-polyprenyl-1,4-benzoquinol <=> S-Adenosyl-L-homocysteine + 5-Methoxy-2-methyl-3-(all-trans-polyprenyl)benzene-1,4-diol (R09737, EC 2.1.1.201). Catalysed by demethylmenaquinone methyltransferase / 2-methoxy-6-polyprenyl-1,4-benzoquinol methylase: Noca_0519.
- 6-Amino-6-deoxyfutalosine => Futalosine. 6-Amino-6-deoxyfutalosine + H2O <=> Futalosine + Ammonia (R10695, EC 3.5.4.40). Catalysed by aminodeoxyfutalosine deaminase: Noca_1355.
- Phylloquinone => Phylloquinol. Phylloquinone + NADH + H+ <=> Phylloquinol + NAD+ (R03816, EC 1.6.5.2). Catalysed by NAD(P)H dehydrogenase (quinone): Noca_0636; NAD(P)H dehydrogenase (quinone): Noca_0421, Noca_2181, Noca_1499.
- Menaquinone => Menaquinol. Menaquinone + H+ + NADH <=> Menaquinol + NAD+ (R02964, EC 1.6.5.2). Catalysed by NAD(P)H dehydrogenase (quinone): Noca_0636; NAD(P)H dehydrogenase (quinone): Noca_0421, Noca_2181, Noca_1499.
- 3-(4-Hydroxyphenyl)pyruvate => Homogentisate. 3-(4-Hydroxyphenyl)pyruvate + Oxygen <=> Homogentisate + CO2 (R02521, EC 1.13.11.27). Catalysed by 4-hydroxyphenylpyruvate dioxygenase: Noca_1295.
- 2-Polyprenyl-6-methoxy-1,4-benzoquinone + S-Adenosyl-L-methionine <=> 2-Polyprenyl-3-methyl-6-methoxy-1,4-benzoquinone + S-Adenosyl-L-homocysteine (R08774). Catalysed by demethylmenaquinone methyltransferase / 2-methoxy-6-polyprenyl-1,4-benzoquinol methylase: Noca_0519.
